A KEGG organism pathway
Organism: Anatilimnocola aggregata (Prokaryotes > Bacteria > Planctomycetota > Anatilimnocola)
Derived from the reference map by orthology, which does not show that the pathway is active here.

Reactions:
  4-Aminobutanoate <=> Succinate semialdehyde. 4-Aminobutanoate + 2-Oxoglutarate <=> Succinate semialdehyde + L-Glutamate (R01648, EC 2.6.1.19). Catalysed by 4-aminobutyrate aminotransferase: davT (ETAA8_58910).
  L-Glutamate <=> Ammonia + 2-Oxoglutarate. L-Glutamate + NAD+ + H2O <=> 2-Oxoglutarate + Ammonia + NADH + H+ (R00243, EC 1.4.1.3). Catalysed by glutamate dehydrogenase (NAD(P)+): gdhA (ETAA8_26510).
  L-Glutamate <=> Ammonia + 2-Oxoglutarate. L-Glutamate + NADP+ + H2O <=> 2-Oxoglutarate + Ammonia + NADPH + H+ (R00248, EC 1.4.1.13, 1.4.1.3). Catalysed by glutamate dehydrogenase (NAD(P)+): gdhA; glutamate synthase (NADPH) large chain: gltB_1 (ETAA8_68940); glutamate synthase (NADPH) small chain: gltB_2 (ETAA8_68950).
  L-Glutamine + 2-Oxoglutarate => L-Glutamate. 2 L-Glutamate + NADP+ <=> L-Glutamine + 2-Oxoglutarate + NADPH + H+ (R00114, EC 1.4.1.13). Catalysed by glutamate synthase (NADPH) large chain: gltB_1; glutamate synthase (NADPH) small chain: gltB_2.
  L-Glutamate => L-Glutamine. ATP + L-Glutamate + Ammonia <=> ADP + Orthophosphate + L-Glutamine (R00253, EC 6.3.1.2). Catalysed by glutamine synthetase: glnA_1 (ETAA8_54820), glnA_2 (ETAA8_54830).
  L-Glutamine => Ammonia + L-Glutamate. L-Glutamine + H2O <=> L-Glutamate + Ammonia (R00256, EC 3.5.1.2, 6.3.5.5). Catalysed by glutaminase: glsA1_1 (ETAA8_33680), glsA1_2 (ETAA8_69290); carbamoyl-phosphate synthase large subunit: carB (ETAA8_60070); carbamoyl-phosphate synthase small subunit: carA (ETAA8_33500); phosphoribosylformylglycinamidine synthase subunit PurQ / glutaminase: purQ (ETAA8_48000).
  L-Glutamine => Carbamoyl phosphate. 2 ATP + L-Glutamine + HCO3- + H2O <=> 2 ADP + Orthophosphate + L-Glutamate + Carbamoyl phosphate (R00575, EC 6.3.5.5). Catalysed by carbamoyl-phosphate synthase large subunit: carB; carbamoyl-phosphate synthase small subunit: carA.
  L-Glutamine => D-Glucosamine 6-phosphate. L-Glutamine + D-Fructose 6-phosphate <=> L-Glutamate + D-Glucosamine 6-phosphate (R00768, EC 2.6.1.16). Catalysed by glutamine---fructose-6-phosphate transaminase (isomerizing): glmS (ETAA8_18830).
  L-Glutamine => 5-Phosphoribosylamine. 5-Phosphoribosylamine + Diphosphate + L-Glutamate <=> L-Glutamine + 5-Phospho-alpha-D-ribose 1-diphosphate + H2O (R01072, EC 2.4.2.14). Catalysed by amidophosphoribosyltransferase: purF (ETAA8_32820).
  (S)-1-Pyrroline-5-carboxylate <=> L-Glutamate. (S)-1-Pyrroline-5-carboxylate + NAD+ + 2 H2O <=> L-Glutamate + NADH + H+ (R00707, EC 1.2.1.88). Catalysed by RHH-type transcriptional regulator, proline utilization regulon repressor / proline dehydrogenase / delta 1-pyrroline-5-carboxylate dehydrogenase: rocA1 (ETAA8_38700).
  (S)-1-Pyrroline-5-carboxylate <=> L-Glutamate. (S)-1-Pyrroline-5-carboxylate + NADP+ + 2 H2O <=> L-Glutamate + NADPH + H+ (R00708, EC 1.2.1.88). Catalysed by RHH-type transcriptional regulator, proline utilization regulon repressor / proline dehydrogenase / delta 1-pyrroline-5-carboxylate dehydrogenase: rocA1.
  Pyruvate => L-Alanine. L-Alanine + NAD+ + H2O <=> Pyruvate + Ammonia + NADH + H+ (R00396, EC 1.4.1.1). Catalysed by alanine dehydrogenase: ald (ETAA8_55590).
  L-Alanine => Pyruvate. L-Alanine + Glyoxylate <=> Pyruvate + Glycine (R00369, EC 2.6.1.44). Catalysed by alanine-glyoxylate transaminase / (R)-3-amino-2-methylpropionate-pyruvate transaminase: tpa (ETAA8_48580); alanine-glyoxylate transaminase / serine-glyoxylate transaminase / serine-pyruvate transaminase: pucG (ETAA8_59590).
  L-Aspartate <=> Oxaloacetate. L-Aspartate + 2-Oxoglutarate <=> Oxaloacetate + L-Glutamate (R00355, EC 2.6.1.1). Catalysed by aspartate aminotransferase: ETAA8_25380; aspartate aminotransferase: aspC (ETAA8_10440).
  L-Aspartate => Oxaloacetate. L-Aspartate + H2O + Oxygen <=> Oxaloacetate + Ammonia + Hydrogen peroxide (R00357, EC 1.4.3.16). Catalysed by L-aspartate oxidase: nadB (ETAA8_38230).
  L-Asparagine => L-Aspartate. L-Asparagine + H2O <=> L-Aspartate + Ammonia (R00485, EC 3.5.1.1). Catalysed by L-asparaginase / beta-aspartyl-peptidase: iaaA (ETAA8_59180).
  L-Aspartate <=> L-Asparagine. ATP + L-Aspartate + L-Glutamine + H2O <=> AMP + Diphosphate + L-Asparagine + L-Glutamate (R00578, EC 6.3.5.4). Catalysed by asparagine synthase (glutamine-hydrolysing): asnB (ETAA8_20770).
  L-Aspartate => N6-(1,2-Dicarboxyethyl)-AMP. GTP + IMP + L-Aspartate <=> GDP + Orthophosphate + N6-(1,2-Dicarboxyethyl)-AMP (R01135, EC 6.3.4.4). Catalysed by adenylosuccinate synthase: purA (ETAA8_21030).
  N6-(1,2-Dicarboxyethyl)-AMP => Fumarate. N6-(1,2-Dicarboxyethyl)-AMP <=> Fumarate + AMP (R01083, EC 4.3.2.2). Catalysed by adenylosuccinate lyase: purB (ETAA8_25120).
  L-Aspartate => N-Carbamoyl-L-aspartate. Carbamoyl phosphate + L-Aspartate <=> Orthophosphate + N-Carbamoyl-L-aspartate (R01397, EC 2.1.3.2). Catalysed by aspartate carbamoyltransferase catalytic subunit: pyrB (ETAA8_47360).
  L-Aspartate => N-(L-Arginino)succinate. ATP + L-Citrulline + L-Aspartate <=> AMP + Diphosphate + N-(L-Arginino)succinate (R01954, EC 6.3.4.5). Catalysed by argininosuccinate synthase: argG (ETAA8_24510).
  N-(L-Arginino)succinate => Fumarate. N-(L-Arginino)succinate <=> Fumarate + L-Arginine (R01086, EC 4.3.2.1). Catalysed by argininosuccinate lyase: ETAA8_10090.

Name of this pathway: Alanine, aspartate and glutamate metabolism - Anatilimnocola aggregata
KEGG pathway aagg00250
Class: Metabolism > Amino acid metabolism
